Organism: Homo sapiens
Evidence: text mining, prediction, high-throughput screens or automatic expansion of pathway diagrams; not curated as such by hand

Text-mined or predicted regulation:
- ESR1 (Estrogen receptor) regulates transcription of [this gene product] [HTRIdb, PAZAR, DoRothEA confidence D; PMID 18414489]
- Transcription factors without a cited paper, each regulates transcription of [this gene product]: BACH1 [ReMap, DoRothEA confidence D]; CEBPA [HOCOMOCO, PAZAR, DoRothEA confidence C]; CTCF, E2F1, E2F4, EGR1, ETS1, FOS, FOXA1, FOXP1, HNF4A, STAT1, TFAP2C [PAZAR, DoRothEA confidence D]

Intercellular roles and location: intracellular

Target: CASTOR3P
Identifier: Q8NAP1
Protein name: Putative protein CASTOR3P